# Starch and sucrose metabolism - Rhizobium favelukesii
KEGG pathway rhl00500
Organism: Rhizobium favelukesii (Prokaryotes > Bacteria > Alphaproteobacteria > Rhizobium)
The steps and any description are KEGG's general ones. This genome's genes are matched to them by orthology.
Class: Metabolism > Carbohydrate metabolism

[Trehalose biosynthesis, D-glucose-1P => trehalose (module M00565, complete in this genome)]
1) D-Glucose 1-phosphate => ADP-glucose. ATP + D-Glucose 1-phosphate <=> Diphosphate + ADP-glucose (R00948, EC 2.7.7.27). Catalysed by glucose-1-phosphate adenylyltransferase: glgC (LPU83_3593).
2) ADP-glucose => Amylose. ADP-glucose + Amylose <=> ADP + Amylose (R02421, EC 2.4.1.21). Catalysed by starch synthase: glgA (LPU83_3594).
3) Amylose <=> Starch (R02110, EC 2.4.1.18). Catalysed by 1,4-alpha-glucan branching enzyme: glgB (LPU83_3592), glgB (LPU83_pLPU83c0481).
4) Starch => Maltodextrin. Starch + n H2O <=> (n+1) Maltodextrin (R11261, EC 3.2.1.68). Catalysed by isoamylase: glgX (LPU83_pLPU83d1020).
5) Maltodextrin <=> 1-alpha-D-[(1->4)-alpha-D-Glucosyl](n-1)-alpha-D-glucopyranoside (R01824, EC 5.4.99.15). Catalysed by (1->4)-alpha-D-glucan 1-alpha-D-glucosylmutase: LPU83_pLPU83d1001.
6) 1-alpha-D-[(1->4)-alpha-D-Glucosyl](n-1)-alpha-D-glucopyranoside => alpha,alpha-Trehalose. 1-alpha-D-[(1->4)-alpha-D-Glucosyl](n-1)-alpha-D-glucopyranoside + H2O <=> alpha,alpha-Trehalose + Maltodextrin (R11256, EC 3.2.1.141). Catalysed by maltooligosyltrehalose trehalohydrolase: LPU83_pLPU83d1000.

[Glycogen degradation, glycogen => glucose-6P (module M00855, partly present)]
1) Starch => D-Glucose 1-phosphate. Starch + Orthophosphate <=> Amylose + D-Glucose 1-phosphate (R02111, EC 2.4.1.1). Catalysed by glycogen phosphorylase: PYGL (LPU83_3591); glycogen debranching enzyme: glgX (LPU83_3596).
2) D-Glucose 1-phosphate <=> D-Glucose 6-phosphate (R08639, EC 5.4.2.2). Catalysed by phosphoglucomutase: pgm (LPU83_3595).

[Further reactions]
- D-Glucose 1-phosphate => UDP-glucose. UTP + D-Glucose 1-phosphate <=> Diphosphate + UDP-glucose (R00289, EC 2.7.7.9). Catalysed by UTP--glucose-1-phosphate uridylyltransferase: exoN (LPU83_3553).
- D-Glucose 1-phosphate => CDP-glucose. CTP + D-Glucose 1-phosphate <=> Diphosphate + CDP-glucose (R00956, EC 2.7.7.33). Catalysed by glucose-1-phosphate cytidylyltransferase: rfbF (LPU83_0088).
- D-Glucose => D-Glucose 6-phosphate. ATP + D-Glucose <=> ADP + D-Glucose 6-phosphate (R00299, EC 2.7.1.2). Catalysed by glucokinase: glk (LPU83_0259).
- D-Glucose 6-phosphate <=> D-Fructose 6-phosphate (R00771, EC 5.3.1.9). Catalysed by glucose-6-phosphate isomerase: pgi (LPU83_0554).
- UDP-glucose + D-Glucose 6-phosphate => alpha,alpha'-Trehalose 6-phosphate. UDP-glucose + alpha-D-Glucose 6-phosphate <=> UDP + alpha,alpha'-Trehalose 6-phosphate (R02737, EC 2.4.1.15). Catalysed by trehalose 6-phosphate synthase: otsA (LPU83_0409).
- alpha,alpha'-Trehalose 6-phosphate => alpha,alpha-Trehalose. alpha,alpha'-Trehalose 6-phosphate + H2O <=> alpha,alpha-Trehalose + Orthophosphate (R02778, EC 3.1.3.12). Catalysed by trehalose 6-phosphate phosphatase: otsB (LPU83_0410).
- alpha-Maltose 1-phosphate => Amylose. alpha-Maltose 1-phosphate + Amylose(n) <=> Orthophosphate + Amylose(n+2) (R09994, EC 2.4.99.16). Catalysed by starch synthase (maltosyl-transferring): LPU83_pLPU83c0479.
- Cellobiose => D-Glucose. Cellobiose + H2O <=> 2 D-Glucose (R00306, EC 3.2.1.21). Catalysed by beta-glucosidase: bgl (LPU83_3652).
- Cellodextrin => Cellobiose + D-Glucose. Cellodextrin + (n-2) H2O <=> (n-2) D-Glucose + Cellobiose (R02887, EC 3.2.1.21). Catalysed by beta-glucosidase: bgl.
- Starch <=> Dextrin + Maltose (R02112, EC 3.2.1.1). Catalysed by maltose alpha-D-glucosyltransferase / alpha-amylase: treS (LPU83_pLPU83c0480).
- Maltose => D-Glucose. Maltose + H2O <=> 2 D-Glucose (R00028, EC 3.2.1.20). Catalysed by alpha-glucosidase: aglA1 (LPU83_0838), aglA3 (LPU83_2998).
- Maltose <=> alpha,alpha-Trehalose (R01557, EC 5.4.99.16). Catalysed by maltose alpha-D-glucosyltransferase / alpha-amylase: treS.
- Maltodextrin => Maltose. Maltodextrin + H2O <=> Maltose (R11262, EC 3.2.1.1). Catalysed by maltose alpha-D-glucosyltransferase / alpha-amylase: treS.
- Sucrose => D-Glucose + D-Fructose. Sucrose + H2O <=> D-Fructose + D-Glucose (R00801, EC 3.2.1.20, 3.2.1.26). Catalysed by alpha-glucosidase: aglA1, aglA3; beta-fructofuranosidase: cscA (LPU83_3741), cscA (LPU83_pLPU83c0041), LPU83_pLPU83d1862.
- D-Fructose => D-Fructose 6-phosphate. ATP + D-Fructose <=> ADP + D-Fructose 6-phosphate (R00760, EC 2.7.1.4). Catalysed by fructokinase: frk (LPU83_0551).
- Sucrose 6-phosphate => D-Fructose + D-Glucose 6-phosphate. Sucrose 6-phosphate + H2O <=> D-Fructose + D-Glucose 6-phosphate (R03921, EC 3.2.1.26). Catalysed by beta-fructofuranosidase: cscA, LPU83_pLPU83d1862.
- UDP-glucose => Cellulose. UDP-glucose + Cellulose <=> UDP + Cellulose (R02889, EC 2.4.1.12). Catalysed by cellulose synthase (UDP-forming): celA (LPU83_3338).
- beta-D-Glucoside => D-Glucose. beta-D-Glucoside + H2O <=> D-Glucose + ROH (R03527, EC 3.2.1.21). Catalysed by beta-glucosidase: bgl.

[Modules complete in this genome]
- Trehalose biosynthesis, D-glucose-1P => trehalose (M00565)
- Glycogen biosynthesis, glucose-1P => glycogen/starch (M00854)
